Organism: Shewanella algae. Proteins placed by automatic annotation (unreviewed entries).

Member: cytochrome-c oxidase (EC 7.1.1.9). Genes: ctaDII (NCTC10738_01757, A0A379ZN99), NCTC10738_03927 (A0A380BTR6)
  4 Fe(II)-[cytochrome c] + O2 + 8 H(+)(in) = 4 Fe(III)-[cytochrome c] + 2 H2O + 4 H(+)(out) [RHEA:11436]
Other members. Genes: ccoP2 (NCTC10738_03924, A0A380BUT4)

Pathway: oxidative phosphorylation (energy metabolism) in Shewanella algae.
